Organism: Planoprotostelium fungivorum. Proteins placed by automatic annotation (unreviewed entries).

Sub-pathway: succinate from succinyl-CoA (ligase route)
Step 1 of 1: succinate--CoA ligase (ADP-forming) (EC 6.2.1.5). Genes: PROFUN_06260 (A0A2P6NE57), PROFUN_00146 (A0A2P6P0S4)
  succinate + ATP + CoA = succinyl-CoA + ADP + phosphate [RHEA:17661]
Step 1 of 1: succinate--CoA ligase (ADP-forming) (EC 6.2.1.5); succinate--CoA ligase (GDP-forming) (EC 6.2.1.4). Genes: PROFUN_06097 (A0A2P6NPV0)
  succinate + ATP + CoA = succinyl-CoA + ADP + phosphate [RHEA:17661]
  GTP + succinate + CoA = succinyl-CoA + GDP + phosphate [RHEA:22120]

Sub-pathway: fumarate from succinate (eukaryal route)
Step 1 of 1: succinate dehydrogenase (EC 1.3.5.1). Genes: PROFUN_08005 (A0A2P6MVA8), PROFUN_04643 (A0A2P6NUK4), PROFUN_00092 (A0A2P6P0M6)
  a quinone + succinate = fumarate + a quinol [RHEA:40523]

Not placed at a step:
Other members. Genes: PROFUN_00090 (A0A2P6P0N3)

Pathway: tricarboxylic acid cycle (carbohydrate metabolism) in Planoprotostelium fungivorum.
